One subsystem of EMBL GEMs Cnuella takakiae RG1 1, a genome-scale metabolic model of Cnuella takakiae RG1 1: 3 reactions and 2 genes.
The model file names no subsystems; reactions are grouped by the subsystem or pathway that their identifiers have in BiGG, VMH, KEGG or MetaCyc, so a group may be only a fragment of its pathway.

- L-Alanine + H2O + NAD+ → H+ + NADH + Ammonium + Pyruvate in the cytosol. L-alanine dehydrogenase (EC 1.4.1.1), encoded by WP_073047722.1.
- N2-Acetyl-L-ornithine + L-Glutamate ⇌ N-Acetyl-L-glutamate + Ornithine in the cytosol. Ornithine transacetylase (EC 2.3.1.35), encoded by WP_073042731.1.
- L-Homoserine + O-Phospho-L-serine → O-Phospho-L-homoserine + L-Serine in the cytosol. Phosphoserine:homoserine phosphotransferase, no gene assigned.

Subsystem: Amino Acid Metabolism